Organism: Zostera marina
Source: MapMan bin assignment (PLAZA 5.0)

Genes assigned to this bin (1):
- Zosma01g22920

MapMan bin: RNA processing > organelle machinery > ribonuclease activities > endoribonuclease (YbeY)
Identifier: 16.11.1.9
Parent bin: RNA processing > organelle machinery > ribonuclease activities
